Organism: Streptomyces argyrophylli. Proteins placed by automatic annotation (unreviewed entries).

Sub-pathway: malonyl-CoA from acetyl-CoA
Step 1 of 1: acetyl-CoA carboxytransferase (EC 2.1.3.15). Genes: HKX69_23830 (A0A6M4Q0P9)
  N(6)-carboxybiotinyl-L-lysyl-[protein] + acetyl-CoA = N(6)-biotinyl-L-lysyl-[protein] + malonyl-CoA [RHEA:54728]

Pathway: malonyl-CoA biosynthesis (lipid metabolism) in Streptomyces argyrophylli.
